A KEGG organism pathway
Organism: Halioglobus maricola (Prokaryotes > Bacteria > other Gammaproteobacteria > Halioglobus)
The steps and any description are KEGG's general ones. This genome's genes are matched to them by orthology.

## Reactions
  1D-myo-Inositol 3-phosphate => myo-Inositol. 1D-myo-Inositol 3-phosphate + H2O <=> myo-Inositol + Orthophosphate (R01187, EC 3.1.3.25). Catalysed by myo-inositol-1(or 4)-monophosphatase: EY643_05110.
  Inositol 1-phosphate => myo-Inositol. Inositol 1-phosphate + H2O <=> myo-Inositol + Orthophosphate (R01185, EC 3.1.3.25). Catalysed by myo-inositol-1(or 4)-monophosphatase: EY643_05110.
  Glycerone phosphate => D-Glyceraldehyde 3-phosphate. D-Glyceraldehyde 3-phosphate <=> Glycerone phosphate (R01015, EC 5.3.1.1). Catalysed by triosephosphate isomerase (TIM): EY643_03530.
  myo-Inositol 4-phosphate => myo-Inositol. myo-Inositol 4-phosphate + H2O <=> myo-Inositol + Orthophosphate (R01186, EC 3.1.3.25). Catalysed by myo-inositol-1(or 4)-monophosphatase: EY643_05110.

The pathway described above: Inositol phosphate metabolism - Halioglobus maricola
KEGG pathway halc00562
Class: Metabolism > Carbohydrate metabolism
